Organism: Homo sapiens

Components:
1. RWDD2B (RWD domain-containing protein 2B, UniProt P57060)
2. PDLIM5 (PDZ and LIM domain protein 5, UniProt Q96HC4)
3. ACY3 (N-acyl-aromatic-L-amino acid amidohydrolase (carboxylate-forming), UniProt Q96HD9)

hu.MAP: huMAP3_02323.1
Evidence: machine learning method evidence used in automatic assertion (ECO:0008004)

Complex: Predicted complex ACY3-PDLIM5-RWDD2B
Complex Portal accession: CPX-12666